Organism: Flaviflexus ciconiae. Proteins placed by automatic annotation (unreviewed entries).

Sub-pathway: 2-amino-4-hydroxy-6-hydroxymethyl-7,8-dihydropteridine diphosphate from 7,8-dihydroneopterin triphosphate
Step 4 of 4: 2-amino-4-hydroxy-6-hydroxymethyldihydropteridine diphosphokinase (EC 2.7.6.3); dihydroneopterin aldolase (EC 4.1.2.25). Genes: folK (EJ997_07650, A0A3Q9G254)
  6-hydroxymethyl-7,8-dihydropterin + ATP = (7,8-dihydropterin-6-yl)methyl diphosphate + AMP + H(+) [RHEA:11412]
  7,8-dihydroneopterin = 6-hydroxymethyl-7,8-dihydropterin + glycolaldehyde [RHEA:10540]

Sub-pathway: 7,8-dihydrofolate from 2-amino-4-hydroxy-6-hydroxymethyl-7,8-dihydropteridine diphosphate and 4-aminobenzoate
Step 1 of 2: dihydropteroate synthase (EC 2.5.1.15). Genes: folP (EJ997_07655, A0A3S9PXX9)
  (7,8-dihydropterin-6-yl)methyl diphosphate + 4-aminobenzoate = 7,8-dihydropteroate + diphosphate [RHEA:19949]

Sub-pathway: 5,6,7,8-tetrahydrofolate from 7,8-dihydrofolate
Step 1 of 1: dihydrofolate reductase (EC 1.5.1.3). Genes: EJ997_06655 (A0A3Q9G499)
  (6S)-5,6,7,8-tetrahydrofolate + NADP(+) = 7,8-dihydrofolate + NADPH + H(+) [RHEA:15009]

Pathway: tetrahydrofolate biosynthesis (cofactor biosynthesis) in Flaviflexus ciconiae.
